Organism: Mus musculus
Source: Rat Genome Database disease ontology annotations
Evidence codes: ISO sequence orthology

Genes annotated directly (1):
- Ift81 (intraflagellar transport 81): ISO from OMIM; ISO from ClinVar PMID:25741868

Disease: short-rib thoracic dysplasia 19 with or without polydactyly
An asphyxiating thoracic dystrophy that has material basis in compound heterozygous mutation in the IFT81 gene on chromosome 12q24.
Identifier: DOID:0080295
Synonyms: IFT81-RELATED DISORDERS; short-rib thoracic dysplasia 19 without polydactyly; SRTD19
Parent terms: is a asphyxiating thoracic dystrophy; is a autosomal recessive disease
